# DNA replication - Proteiniphilum saccharofermentans
KEGG pathway psac03030
Organism: Proteiniphilum saccharofermentans (Prokaryotes > Bacteria > Bacteroidota > Proteiniphilum)
Projected from a reference pathway through KEGG orthologs, so not all of it need apply to this organism.
Class: Genetic Information Processing > Replication and repair

A complex network of interacting proteins and enzymes is required for DNA replication. Generally, DNA replication follows a multistep enzymatic pathway. At the DNA replication fork, a DNA helicase (DnaB or MCM complex) precedes the DNA synthetic machinery and unwinds the duplex parental DNA in cooperation with the SSB or RPA. On the leading strand, replication occurs continuously in a 5 to 3 direction, whereas on the lagging strand, DNA replication occurs discontinuously by synthesis and joining of short Okazaki fragments. In prokaryotes, the leading strand replication apparatus consists of a DNA polymerase (pol III core), a sliding clamp (beta), and a clamp loader (gamma delta complex). The DNA primase (DnaG) is needed to form RNA primers. Normally, during replication of the lagging-strand DNA template, an RNA primer is removed either by an RNase H or by the 5 to 3 exonuclease activity of DNA pol I, and the DNA ligase joins the Okazaki fragments. In eukaryotes, three DNA polymerases (alpha, delta, and epsilon) have been identified. DNA primase forms a permanent complex with DNA polymerase alpha. PCNA and RFC function as a clamp and a clamp loader. FEN 1 and RNase H1 remove the RNA from the Okazaki fragments and DNA ligase I joins the DNA.

Genes
* ligA (PSM36_2522): DNA ligase [K01972; EC 6.5.1.2]
* PSM36_2801: replicative DNA helicase [K02314; EC 5.6.2.3]
* PSM36_3477: DNA primase [K02316; EC 2.7.7.101]
* polA (PSM36_0042): DNA polymerase I [K02335; EC 2.7.7.7]
* PSM36_3316: DNA polymerase III subunit alpha [K02337; EC 2.7.7.7]
* PSM36_1542: DNA polymerase III, beta subunit [K02338; EC 2.7.7.7]
* PSM36_1870: DNA polymerase III, delta subunit [K02340; EC 2.7.7.7]
* PSM36_0707: DNA polymerase III [K02341; EC 2.7.7.7]
* PSM36_1543: DEDDh 3'-5' exonuclease domain family [K02342; EC 2.7.7.7]
* PSM36_1790: Hypothetical protein [K02342; EC 2.7.7.7]
* PSM36_3387: D-alanyl-D-alanine carboxypeptidase [K02343; EC 2.7.7.7]
* PSM36_3255: Single-stranded DNA-binding protein [K03111]
* PSM36_2664: RNase H [K03469; EC 3.1.26.4]
* rnhB (PSM36_0386): Ribonuclease HII [K03470; EC 3.1.26.4]
* PSM36_0417: ribonuclease HIII [K03471; EC 3.1.26.4]
* PSM36_1278: DNA helicase, putative [K10742; EC 5.6.2.3, 3.1.-.-]
